Dpysl5
Organism: Rattus norvegicus (translated from human by orthology)
Identifier: Q9JHU0
Protein name: Dihydropyrimidinase-related protein 5

Regulation collected from pathway and interaction resources:
Gsk3b activates Dpysl5 [PhosphoSite, REACH, SIGNOR, Sparser, iPTMnet; PMID 25040932, 32655376, 32804096]
A6JCB2 acts on Dpysl5 [HPRD, PhosphoPoint, SPIKE; PMID 12093729, 16189514]
Phosphorylation at Thr516 by Gsk3b [PhosphoSite, REACH, SIGNOR, Sparser; PMID 25040932, 32655376, 32804096]
Binding partners, no direction known: Cfap161 [HuRI, IntAct; PMID 32296183]; Dpys [HINT, HPRD, SPIKE; PMID 10956643, 33961781, 16189514]; Dpysl3 [HINT, HPRD, HuRI; PMID 33961781, 10956643]; Dpysl4 [HINT, HPRD; PMID 10956643, 33961781]; Dpysl5 [HINT, HPRD; PMID 10956643, 23373749]; Hspa5 [HPRD, SPIKE; PMID 16169070]